Lysine degradation - Photobacterium atrarenae
KEGG pathway pate00310
Organism: Photobacterium atrarenae (Prokaryotes > Bacteria > other Gammaproteobacteria > Photobacterium)
The steps and any description are KEGG's general ones. This genome's genes are matched to them by orthology.
Only part of this genome's gene assignments is listed here.
Class: Metabolism > Amino acid metabolism

## Reactions
5-Oxopentanoate <=> Glutarate. 5-Oxopentanoate + NAD+ + H2O <=> Glutarate + NADH + H+ (R02401, EC 1.2.1.20). Catalysed by succinate-semialdehyde dehydrogenase / glutarate-semialdehyde dehydrogenase: NNL38_16270, NNL38_20670.
Glutarate + 2-Oxoglutarate => (S)-2-Hydroxyglutarate + Succinate. Glutarate + 2-Oxoglutarate + Oxygen <=> (S)-2-Hydroxyglutarate + Succinate + CO2 (R12216, EC 1.14.11.64). Catalysed by glutarate dioxygenase: glaH (NNL38_20655).
(S)-2-Hydroxyglutarate => 2-Oxoglutarate. (S)-2-Hydroxyglutarate + Quinone <=> 2-Oxoglutarate + Hydroquinone (R12217, EC 1.1.5.13). Catalysed by (S)-2-hydroxyglutarate dehydrogenase: lhgO (NNL38_18855), lhgO (NNL38_20660).
Crotonoyl-CoA => (S)-3-Hydroxybutanoyl-CoA. (S)-3-Hydroxybutanoyl-CoA <=> Crotonoyl-CoA + H2O (R03026, EC 4.2.1.17). Catalysed by 3-hydroxyacyl-CoA dehydrogenase / enoyl-CoA hydratase / 3-hydroxybutyryl-CoA epimerase: fadJ (NNL38_04035); 3-hydroxyacyl-CoA dehydrogenase / enoyl-CoA hydratase / 3-hydroxybutyryl-CoA epimerase / enoyl-CoA isomerase: fadB (NNL38_00085).
(S)-3-Hydroxybutanoyl-CoA <=> Acetoacetyl-CoA. (S)-3-Hydroxybutanoyl-CoA + NAD+ <=> Acetoacetyl-CoA + NADH + H+ (R01975, EC 1.1.1.35). Catalysed by 3-hydroxyacyl-CoA dehydrogenase / enoyl-CoA hydratase / 3-hydroxybutyryl-CoA epimerase: fadJ; 3-hydroxyacyl-CoA dehydrogenase / enoyl-CoA hydratase / 3-hydroxybutyryl-CoA epimerase / enoyl-CoA isomerase: fadB.
Acetoacetyl-CoA => Acetyl-CoA. 2 Acetyl-CoA <=> CoA + Acetoacetyl-CoA (R00238, EC 2.3.1.9). Catalysed by acetyl-CoA C-acetyltransferase: NNL38_16130, NNL38_17370, NNL38_22620.
[Dihydrolipoyllysine-residue succinyltransferase] S-glutaryldihydrolipoyllysine => Glutaryl-CoA. Glutaryl-CoA + Enzyme N6-(dihydrolipoyl)lysine <=> CoA + [Dihydrolipoyllysine-residue succinyltransferase] S-glutaryldihydrolipoyllysine (R02571, EC 2.3.1.61). Catalysed by 2-oxoglutarate dehydrogenase E2 component (dihydrolipoamide succinyltransferase): odhB (NNL38_04475).
Enzyme N6-(dihydrolipoyl)lysine => Enzyme N6-(lipoyl)lysine. Enzyme N6-(dihydrolipoyl)lysine + NAD+ <=> Enzyme N6-(lipoyl)lysine + NADH + H+ (R07618, EC 1.8.1.4). Catalysed by dihydrolipoyl dehydrogenase: NNL38_01065, lpdA (NNL38_01910).
Acetoacetate + Butanoyl-CoA => Acetoacetyl-CoA. Butanoyl-CoA + Acetoacetate <=> Butanoic acid + Acetoacetyl-CoA (R01365, EC 2.8.3.9). Catalysed by acetate CoA/acetoacetate CoA-transferase alpha subunit: NNL38_04495; acetate CoA/acetoacetate CoA-transferase beta subunit: NNL38_04490.
4-Trimethylammoniobutanal => 4-Trimethylammoniobutanoate. 4-Trimethylammoniobutanal + NAD+ + H2O <=> 4-Trimethylammoniobutanoate + NADH + H+ (R03283, EC 1.2.1.3). Catalysed by aldehyde dehydrogenase (NAD+): NNL38_08125.
